AMP biosynthesis via de novo pathway in Oryzias melastigma

Class: Purine metabolism. Proteins placed by automatic annotation (unreviewed entries).

Sub-pathway: AMP from IMP
Step 1 of 2: adenylosuccinate synthase (EC 6.3.4.4). Genes: ENSOMEG00000007916.1 (A0A3B3BMY8), ADSS (A0A3B3BWK9), ENSOMEG00000018465.1 (A0A3B3CGV0)
  IMP + L-aspartate + GTP = N(6)-(1,2-dicarboxyethyl)-AMP + GDP + phosphate + 2 H(+) [RHEA:15753]
Step 2 of 2: adenylosuccinate lyase (EC 4.3.2.2). Genes: ENSOMEG00000022529.1 (A0A3B3CRY9)
  N(6)-(1,2-dicarboxyethyl)-AMP = fumarate + AMP [RHEA:16853]
  (2S)-2-[5-amino-1-(5-phospho-beta-D-ribosyl)imidazole-4-carboxamido]succinate = 5-amino-1-(5-phospho-beta-D-ribosyl)imidazole-4-carboxamide + fumarate [RHEA:23920]
